A KEGG organism pathway
Organism: Hydrogenibacillus sp. N12 (Prokaryotes > Bacteria > Bacilli > Hydrogenibacillus)
The steps and any description are KEGG's general ones. This genome's genes are matched to them by orthology.

[Reactions]
- UDP-glucose => UDP-glucuronate. UDP-glucose + H2O + 2 NAD+ <=> UDP-glucuronate + 2 NADH + 2 H+ (R00286, EC 1.1.1.22). Catalysed by UDPglucose 6-dehydrogenase: K2M58_11605, K2M58_11695.
- Sedoheptulose 7-phosphate <=> D-glycero-beta-D-manno-Heptose 7-phosphate (R05645, EC 5.3.1.28). Catalysed by D-sedoheptulose 7-phosphate isomerase: K2M58_10040.
- Sedoheptulose 7-phosphate <=> D-glycero-alpha-D-manno-Heptose 7-phosphate (R09769, EC 5.3.1.28). Catalysed by D-sedoheptulose 7-phosphate isomerase: K2M58_10040.
- UDP-N-acetyl-alpha-D-glucosamine <=> UDP-N-acetyl-D-mannosamine (R00420, EC 5.1.3.14). Catalysed by UDP-N-acetylglucosamine 2-epimerase (non-hydrolysing): wecB (K2M58_12100).
- D-Mannose 1-phosphate <=> GDP-mannose. GTP + D-Mannose 1-phosphate <=> Diphosphate + GDP-mannose (R00885, EC 2.7.7.13). Catalysed by mannose-1-phosphate guanylyltransferase: K2M58_05050.
- D-Glucose 1-phosphate <=> UDP-glucose. UTP + D-Glucose 1-phosphate <=> Diphosphate + UDP-glucose (R00289, EC 2.7.7.9). Catalysed by UTP--glucose-1-phosphate uridylyltransferase: galU (K2M58_11940).
- N-Acetyl-alpha-D-glucosamine 1-phosphate => UDP-N-acetyl-alpha-D-glucosamine. UTP + N-Acetyl-alpha-D-glucosamine 1-phosphate <=> Diphosphate + UDP-N-acetyl-alpha-D-glucosamine (R00416, EC 2.7.7.23). Catalysed by bifunctional UDP-N-acetylglucosamine pyrophosphorylase / glucosamine-1-phosphate N-acetyltransferase: glmU (K2M58_00265).

Name of this pathway: O-Antigen nucleotide sugar biosynthesis - Hydrogenibacillus sp. N12
KEGG pathway hyi00541
Class: Metabolism > Glycan biosynthesis and metabolism
